One subsystem of Lactobacillus sp. WiKim39 strain WiKim39 (Tjmoutinho/Lactobacillus), a genome-scale metabolic model of Companilactobacillus allii: 5 reactions and 4 genes.
The model file names no subsystems; reactions are grouped by the subsystem or pathway that their identifiers have in BiGG, VMH, KEGG or MetaCyc, so a group may be only a fragment of its pathway.

- NAD + Glycerate <-> NADH + H+ + Tartronate semialdehyde in the cytosol. (R)-Glycerate:NAD+ oxidoreductase (EC 1.1.1.60), encoded by 1847728_._3_._peg_._1081 or 1847728_._3_._peg_._1081.
- NADP + Glycerate <-> NADPH + H+ + Tartronate semialdehyde in the cytosol. (R)-Glycerate:NADP+ oxidoreductase (EC 1.1.1.60), encoded by 1847728_._3_._peg_._1081 or 1847728_._3_._peg_._1081.
- NAD + Glycine + Tetrahydrofolate <-> NADH + CO2 + NH3 + 5-10-Methylenetetrahydrofolate in the cytosol. glycine synthase (EC 1.4.4.2, 1.8.1.4, 2.1.2.10), encoded by 1847728_._3_._peg_._1743.
- 4-Hydroxy-2-oxoglutarate <-> Pyruvate + Glyoxalate in the cytosol. 4-hydroxy-2-oxoglutarate glyoxylate-lyase (pyruvate-forming) (EC 4.1.3.16, 4.1.3.42), encoded by (1847728_._3_._peg_._849 and 1847728_._3_._peg_._849) or 1847728_._3_._peg_._849.
- H+ + Hydroxypyruvate <-> CO2 + Glycolaldehyde in the cytosol. hydroxypyruvate carboxy-lyase (glycolaldehyde-forming) (EC 4.1.1.40), encoded by 1847728_._3_._peg_._2506.

Genes: 1847728_._3_._peg_._1081, 1847728_._3_._peg_._1743, 1847728_._3_._peg_._849, 1847728_._3_._peg_._2506

Subsystem: Glyoxylate and dicarboxylate metabolism